Multi-process regulation > calcium-dependent signalling > CBL-CIPK calcium sensor and kinase complex > CBL-dependent protein kinase (CIPK)
Medicago truncatula, MapMan bin assignment (PLAZA 5.0)

Identifier: 27.7.6.2
Parent bin: Multi-process regulation > calcium-dependent signalling > CBL-CIPK calcium sensor and kinase complex

Genes assigned to this bin (28):
Medtr1g013700, Medtr1g040875, Medtr1g076370, Medtr1g103760, Medtr2g016280, Medtr2g016340, Medtr2g019575, Medtr2g045470, Medtr2g049790, Medtr2g105010, Medtr3g072320, Medtr3g466400, Medtr3g466480, Medtr4g006970, Medtr4g029020, Medtr4g114670, Medtr4g123940, Medtr4g128820, Medtr4g131060, Medtr5g067150, Medtr5g075060, Medtr5g075100, Medtr5g088350, Medtr7g072575, Medtr7g072605,
Medtr8g024590, Medtr8g024600, Medtr8g086380
